AGORA2 Burkholderia cenocepacia MC0 3: Phenylalanine metabolism
Organism: Burkholderia cenocepacia MC0 3
25 reactions and 63 genes.

1. L-Arogenate hydro-lyase (AROH), EC 4.2.1.51
   L-Arogenate + H+ -> CO2 + H2O + L-phenylalanine  (cytosol)
   Genes: 406425.4.122_14.peg

2. L-Phenylalanine,tetrahydrobiopterin:oxygen oxidoreductase (PHE4MO), EC 1.14.16.1
   O2 + L-phenylalanine + 5,6,7,8-tetrahydrobiopterin -> 6,7-dihydrobiopterin + H2O + L-tyrosine  (cytosol)
   Genes: BCENMC03_RS00515

3. Phenylalanine Transaminase (PHETA1), EC 2.6.1.1, 2.6.1.42, 2.6.1.5, 2.6.1.57, 2.6.1.58, 2.6.1.9
   2-Oxoglutarate + L-phenylalanine <-> L-glutamate + keto-phenylpyruvate  (cytosol)
   Genes: 406425.4.131_21.peg or 406425.4.1519_21.peg or 406425.4.2331_21.peg or 406425.4.2922_20.peg or 406425.4.3320_21.peg or 406425.4.418_20.peg or 406425.4.4397_21.peg or 406425.4.4503_21.peg or 406425.4.4526_21.peg or 406425.4.4630_21.peg or 406425.4.5319_21.peg or 406425.4.6316_21.peg or 406425.4.6488_21.peg or 406425.4.6695_21.peg or 406425.4.7095_21.peg or 406425.4.7120_21.peg or 406425.4.940_21.peg

4. Phenylpyruvate:Oxygen Oxidoreductase (Hydroxylating, Decarboxylating) (PPOR), EC 1.13.11.27
   O2 + keto-phenylpyruvate -> 2-Hydroxyphenylacetate + CO2  (cytosol)
   Genes: (WP_012340026.1 or BCENMC03_RS29835 or WP_012340031.1 or BCENMC03_RS01535 or WP_012339374.1 or BCENMC03_RS24915 or hppD [WP_006477405.1]) or (WP_012340026.1 or BCENMC03_RS29835 or WP_012340031.1 or WP_012339374.1 or BCENMC03_RS01535 or BCENMC03_RS24915 or hppD [WP_006477405.1])

5. L-Phenylalanine, Tetrahydrobiopterin:Oxygen Oxidoreductase (4-Hydroxylating) (PHETHPTOX2)
   O2 + L-phenylalanine + 5,6,7,8-tetrahydrobiopterin -> 4a-hydroxytetrahydrobiopterin + L-tyrosine  (cytosol)
   Genes: BCENMC03_RS00515

6. L-Phenylalanine Carboxy-Lyase (PHYCBOXL), EC 4.1.1.28, 4.1.1.53
   H+ + L-phenylalanine -> CO2 + 2-phenylethanamine  (cytosol)
   Genes: BCENMC03_RS21040 or (WP_012329001.1 or BCENMC03_RS12335)

7. Phenethylamine Oxidase (PEAMNO), EC 1.4.3.21, 1.4.3.4, 1.4.3.6
   H2O + O2 + 2-phenylethanamine -> Hydrogen peroxide + Ammonium + phenylacetaldehyde  (cytosol)
   Genes: BCENMC03_RS21960

8. Phenylacetaldehyde:NAD+ Oxidoreductase Phenylalanine Metabolism Styrene Degradation (r0545), EC 1.2.1.5
   H2O + NAD+ + phenylacetaldehyde -> 2 H+ + NADH + phenylacetate  (cytosol)
   Genes: BCENMC03_RS22680 or BCENMC03_RS27555

9. Phenylacetate Coenzyme A Ligase (PACCOAL), EC 6.2.1.30
   ATP + CoA + phenylacetate -> AMP + phenylacetyl-CoA(4-) + Diphosphate  (cytosol)
   Genes: BCENMC03_RS02605

10. L-Phenylalanine ammonia-lyase (PhAL)
   L-phenylalanine <-> trans-Cinnamate + Ammonium  (cytosol)
   Genes: BCENMC03_RS32970 or BCENMC03_RS11085 or hutH [WP_006478341.1]

11. 3-deoxy-D-arabino-heptulosonate 7-phosphate synthetase (DDPA), EC 4.1.2.15
   D-Erythrose 4-phosphate + H2O + Phosphoenolpyruvate -> 2-Dehydro-3-deoxy-D-arabino-heptonate 7-phosphate + phosphate  (cytosol)
   Genes: (BCENMC03_RS23255 or BCENMC03_RS03615) and unknown genes

12. 3-dehydroquinate synthase (DHQS), EC 4.2.3.4
   2-Dehydro-3-deoxy-D-arabino-heptonate 7-phosphate -> 3-Dehydroquinate + phosphate  (cytosol)
   Genes: BCENMC03_RS01935 or WP_012327763.1

13. 3-dehydroquinate dehydratase, irreversible (DHQTi), EC 4.2.1.10
   3-Dehydroquinate -> 3-Dehydroshikimate + H2O  (cytosol)
   Genes: (BCENMC03_RS24920 or BCENMC03_RS02955) or (aroQ [WP_006476970.1] or WP_006489476.1)

14. shikimate dehydrogenase (SHK3Dr), EC 1.1.1.25
   3-Dehydroshikimate + H+ + NADPH <-> NADP+ + Shikimate  (cytosol)
   Genes: (BCENMC03_RS32025 or BCENMC03_RS02985) or BCENMC03_RS24925 or (BLS50_RS26885 [WP_011546894.1] or WP_041492337.1 or WP_006476965.1)

15. shikimate kinase (SHKK), EC 2.7.1.71
   ATP + Shikimate -> ADP + H+ + Shikimate 5-phosphate  (cytosol)
   Genes: 406425.4.382_1.peg

16. 3-phosphoshikimate 1-carboxyvinyltransferase (PSCVT), EC 2.5.1.19
   Phosphoenolpyruvate + Shikimate 5-phosphate <-> 5-O-(1-Carboxyvinyl)-3-phosphoshikimate + phosphate  (cytosol)
   Genes: 406425.4.1033_23_6.peg or 406425.4.1034_23_6.peg

17. chorismate synthase (CHORS), EC 4.2.3.5
   5-O-(1-Carboxyvinyl)-3-phosphoshikimate -> chorismate + phosphate  (cytosol)
   Genes: 406425.4.1486_9.peg

18. chorismate mutase (CHORM), EC 5.4.99.5
   chorismate -> Prephenate  (cytosol)
   Genes: 406425.4.1032_10_13.peg

19. L-arogenate:2-oxoglutarate aminotransferase (LARGNAT), EC 2.6.1.57
   L-Arogenate + Oxaloacetate <-> L-aspartate + Prephenate  (cytosol)
   Genes: 406425.4.131_21.peg or 406425.4.1519_21.peg or 406425.4.2331_21.peg or 406425.4.2922_20.peg or 406425.4.3320_21.peg or 406425.4.418_20.peg or 406425.4.4397_21.peg or 406425.4.4503_21.peg or 406425.4.4526_21.peg or 406425.4.4630_21.peg or 406425.4.5319_21.peg or 406425.4.6316_21.peg or 406425.4.6488_21.peg or 406425.4.6695_21.peg or 406425.4.7095_21.peg or 406425.4.7120_21.peg or 406425.4.940_21.peg

20. prephenate dehydratase (PPNDH), EC 4.2.1.51
   H+ + Prephenate -> CO2 + H2O + keto-phenylpyruvate  (cytosol)
   Genes: 406425.4.1032_10_13.peg or 406425.4.122_14.peg

21. 3,4-dihydroxy-L-phenylalanine:oxygen oxidoreductase (deaminating) (DHLPHEOR)
   2 L-dopa <-> 2 3-(4-hydroxyphenyl)pyruvate + 2 Ammonium  (cytosol)
   Genes: WP_012337366.1 or WP_050017709.1 or WP_012327714.1

22. 2-hydroxy-6-ketonona-2,4-dienedioic acid hydrolase (HKNDDH), EC 3.7.1.-
   H2O + 2-Hydroxy-6-oxonona-2,4-diene-1,9-dioate -> H+ + 2-Oxopent-4-enoate + Succinate  (cytosol)
   Genes: BCENMC03_RS08345 or BCENMC03_RS08250

23. 2-oxopent-4-enoate hydratase (OP4ENH), EC 4.2.1.80
   H2O + 2-Oxopent-4-enoate -> 4-Hydroxy-2-oxopentanoate  (cytosol)
   Genes: WP_012337506.1 or BCENMC03_RS35185

24. 2-hydroxy-6-ketononotrienedioate hydrolase (HKNTDH), EC 3.7.1.14
   H2O + 2-hydroxy-6-ketononatrienedioate -> Fumarate + H+ + 2-Oxopent-4-enoate  (cytosol)
   Genes: BCENMC03_RS08345 or BCENMC03_RS08250

25. Phenolic phosphate Hydrolase (PHEPH)
   CO2 + H2O + Phenylphosphate <-> 4-hydroxybenzoate + 2 H+ + phosphate  (cytosol)
   Genes: WP_006480548.1